# Peptidoglycan biosynthesis - Methylibium sp. Pch-M
KEGG pathway metp00550
Organism: Methylibium sp. Pch-M (Prokaryotes > Bacteria > Betaproteobacteria > Methylibium)
Genes are placed on KEGG's reference pathway by orthology. The organism may not use every step.
Only part of this genome's gene assignments is listed here.
Class: Metabolism > Glycan biosynthesis and metabolism

Reactions:
  UDP-N-acetyl-alpha-D-glucosamine => UDP-N-acetyl-3-(1-carboxyvinyl)-D-glucosamine. Phosphoenolpyruvate + UDP-N-acetyl-alpha-D-glucosamine <=> UDP-N-acetyl-3-(1-carboxyvinyl)-D-glucosamine + Orthophosphate (R00660, EC 2.5.1.7). Catalysed by UDP-N-acetylglucosamine 1-carboxyvinyltransferase: murA (C1M51_13195).
  UDP-N-acetyl-3-(1-carboxyvinyl)-D-glucosamine => UDP-N-acetylmuramate. UDP-N-acetylmuramate + NAD+ <=> UDP-N-acetyl-3-(1-carboxyvinyl)-D-glucosamine + NADH + H+ (R03191, EC 1.3.1.98). Catalysed by UDP-N-acetylmuramate dehydrogenase: C1M51_04795.
  UDP-N-acetylmuramate => UDP-N-acetylmuramoyl-L-alanine. ATP + UDP-N-acetylmuramate + L-Alanine <=> ADP + Orthophosphate + UDP-N-acetylmuramoyl-L-alanine (R03193, EC 6.3.2.8). Catalysed by UDP-N-acetylmuramate--alanine ligase: C1M51_11460.
  UDP-N-acetylmuramoyl-L-alanine => UDP-N-acetylmuramoyl-L-alanyl-D-glutamate. ATP + UDP-N-acetylmuramoyl-L-alanine + D-Glutamate <=> ADP + Orthophosphate + UDP-N-acetylmuramoyl-L-alanyl-D-glutamate (R02783, EC 6.3.2.9). Catalysed by UDP-N-acetylmuramoylalanine--D-glutamate ligase: murD (C1M51_11445).
  UDP-N-acetylmuramoyl-L-alanyl-gamma-D-glutamyl-L-lysine + D-Alanyl-D-alanine => UDPMurNAc(oyl-L-Ala-D-gamma-Glu-L-Lys-D-Ala-D-Ala). ATP + UDP-N-acetylmuramoyl-L-alanyl-gamma-D-glutamyl-L-lysine + D-Alanyl-D-alanine <=> ADP + Orthophosphate + UDPMurNAc(oyl-L-Ala-D-gamma-Glu-L-Lys-D-Ala-D-Ala) (R04573, EC 6.3.2.10). Catalysed by UDP-N-acetylmuramoyl-tripeptide--D-alanyl-D-alanine ligase: C1M51_11435.
  UDPMurNAc(oyl-L-Ala-D-gamma-Glu-L-Lys-D-Ala-D-Ala) + di-trans,poly-cis-Undecaprenyl phosphate => MurAc(oyl-L-Ala-D-gamma-Glu-L-Lys-D-Ala-D-Ala)-diphospho-undecaprenol. UDPMurNAc(oyl-L-Ala-D-gamma-Glu-L-Lys-D-Ala-D-Ala) + di-trans,poly-cis-Undecaprenyl phosphate <=> UMP + MurAc(oyl-L-Ala-D-gamma-Glu-L-Lys-D-Ala-D-Ala)-diphospho-undecaprenol (R05629, EC 2.7.8.13). Catalysed by phospho-N-acetylmuramoyl-pentapeptide-transferase: C1M51_11440.
  MurAc(oyl-L-Ala-D-gamma-Glu-L-Lys-D-Ala-D-Ala)-diphospho-undecaprenol => Undecaprenyl-diphospho-N-acetylmuramoyl-(N-acetylglucosamine)-L-alanyl-gamma-D-glutamyl-L-lysyl-D-alanyl-D-alanine. MurAc(oyl-L-Ala-D-gamma-Glu-L-Lys-D-Ala-D-Ala)-diphospho-undecaprenol + UDP-N-acetyl-alpha-D-glucosamine <=> Undecaprenyl-diphospho-N-acetylmuramoyl-(N-acetylglucosamine)-L-alanyl-gamma-D-glutamyl-L-lysyl-D-alanyl-D-alanine + UDP (R05662, EC 2.4.1.227). Catalysed by UDP-N-acetylglucosamine--N-acetylmuramyl-(pentapeptide) pyrophosphoryl-undecaprenol N-acetylglucosamine transferase: murG (C1M51_11455).
  UDP-N-acetylmuramoyl-L-alanyl-D-glutamate => UDP-N-acetylmuramoyl-L-alanyl-gamma-D-glutamyl-meso-2,6-diaminopimelate. ATP + UDP-N-acetylmuramoyl-L-alanyl-D-glutamate + meso-2,6-Diaminoheptanedioate <=> ADP + Orthophosphate + UDP-N-acetylmuramoyl-L-alanyl-gamma-D-glutamyl-meso-2,6-diaminopimelate (R02788, EC 6.3.2.13). Catalysed by UDP-N-acetylmuramoyl-L-alanyl-D-glutamate--2,6-diaminopimelate ligase: C1M51_11430.
  UDP-N-acetylmuramoyl-L-alanyl-gamma-D-glutamyl-meso-2,6-diaminopimelate + D-Alanyl-D-alanine => UDP-N-acetylmuramoyl-L-alanyl-D-glutamyl-6-carboxy-L-lysyl-D-alanyl-D-alanine. ATP + UDP-N-acetylmuramoyl-L-alanyl-gamma-D-glutamyl-meso-2,6-diaminopimelate + D-Alanyl-D-alanine <=> ADP + Orthophosphate + UDP-N-acetylmuramoyl-L-alanyl-D-glutamyl-6-carboxy-L-lysyl-D-alanyl-D-alanine (R04617, EC 6.3.2.10). Catalysed by UDP-N-acetylmuramoyl-tripeptide--D-alanyl-D-alanine ligase: C1M51_11435.
  UDP-N-acetylmuramoyl-L-alanyl-D-glutamyl-6-carboxy-L-lysyl-D-alanyl-D-alanine + di-trans,poly-cis-Undecaprenyl phosphate => Undecaprenyl-diphospho-N-acetylmuramoyl-L-alanyl-D-glutamyl-meso-2,6-diaminopimeloyl-D-alanyl-D-alanine. UDP-N-acetylmuramoyl-L-alanyl-D-glutamyl-6-carboxy-L-lysyl-D-alanyl-D-alanine + di-trans,poly-cis-Undecaprenyl phosphate <=> UMP + Undecaprenyl-diphospho-N-acetylmuramoyl-L-alanyl-D-glutamyl-meso-2,6-diaminopimeloyl-D-alanyl-D-alanine (R05630, EC 2.7.8.13). Catalysed by phospho-N-acetylmuramoyl-pentapeptide-transferase: C1M51_11440.
  Undecaprenyl-diphospho-N-acetylmuramoyl-L-alanyl-D-glutamyl-meso-2,6-diaminopimeloyl-D-alanyl-D-alanine => Undecaprenyl-diphospho-N-acetylmuramoyl-(N-acetylglucosamine)-L-alanyl-D-glutamyl-meso-2,6-diaminopimeloyl-D-alanyl-D-alanine. Undecaprenyl-diphospho-N-acetylmuramoyl-L-alanyl-D-glutamyl-meso-2,6-diaminopimeloyl-D-alanyl-D-alanine + UDP-N-acetyl-alpha-D-glucosamine <=> Undecaprenyl-diphospho-N-acetylmuramoyl-(N-acetylglucosamine)-L-alanyl-D-glutamyl-meso-2,6-diaminopimeloyl-D-alanyl-D-alanine + UDP (R05032, EC 2.4.1.227). Catalysed by UDP-N-acetylglucosamine--N-acetylmuramyl-(pentapeptide) pyrophosphoryl-undecaprenol N-acetylglucosamine transferase: murG.
  UDP-N-acetyl-3-(1-carboxyvinyl)-D-glucosamine => UDP-N-acetylmuramate. UDP-N-acetylmuramate + NADP+ <=> UDP-N-acetyl-3-(1-carboxyvinyl)-D-glucosamine + NADPH + H+ (R03192, EC 1.3.1.98). Catalysed by UDP-N-acetylmuramate dehydrogenase: C1M51_04795.
  D-Alanine <=> D-Alanyl-D-alanine. ATP + 2 D-Alanine <=> ADP + Orthophosphate + D-Alanyl-D-alanine (R01150, EC 6.3.2.4). Catalysed by D-alanine-D-alanine ligase: C1M51_11465.
  trans,trans-Farnesyl diphosphate => di-trans,poly-cis-Undecaprenyl diphosphate. trans,trans-Farnesyl diphosphate + 8 Isopentenyl diphosphate <=> di-trans,poly-cis-Undecaprenyl diphosphate + 8 Diphosphate (R06447, EC 2.5.1.31). Catalysed by undecaprenyl diphosphate synthase: uppS (C1M51_17740).
  di-trans,poly-cis-Undecaprenyl diphosphate => di-trans,poly-cis-Undecaprenyl phosphate. di-trans,poly-cis-Undecaprenyl diphosphate + H2O <=> di-trans,poly-cis-Undecaprenyl phosphate + Orthophosphate (R05627, EC 3.6.1.27). Catalysed by undecaprenyl-diphosphatase: C1M51_04020.

Other genes on the map:
  C1M51_11425: cell division protein [K03587; EC 3.4.16.4]
  ftsW (C1M51_11450): putative lipid II flippase FtsW [K03588; EC 2.4.99.28]
  C1M51_05630: monofunctional biosynthetic peptidoglycan transglycosylase [K03814; EC 2.4.99.28]
  C1M51_09890: glycosyl transferase [K03814; EC 2.4.99.28]
  C1M51_05185: penicillin-binding protein [K05366; EC 2.4.99.28, 3.4.16.4]
  mrdA (C1M51_09595): penicillin-binding protein 2 [K05515; EC 3.4.16.4]
  C1M51_10745: peptidase [K07258; EC 3.4.16.4]
  dacB (C1M51_10690): D-alanyl-D-alanine carboxypeptidase/D-alanyl-D-alanine-endopeptidase [K07259; EC 3.4.16.4, 3.4.21.-]
